2213046.3 (emmamglass/ProbioticsAndWomensHealth): Tyrosine metabolism
Organism: Robertkochia solimangrovi
6 reactions and 10 genes.
The model file names no subsystems; reactions are grouped by the subsystem or pathway that their identifiers have in BiGG, VMH, KEGG or MetaCyc, so a group may be only a fragment of its pathway.
Gene identifiers with a prefix, such as ipo:Ilyop_0062, appear to be sequence matches in KEGG and can belong to other species.

reaction | equation | compartment | EC | gene rule | PMID
3,4-Dihydroxyphenylglycolaldehyde Reductase | 3,4-Dihydroxymandelaldehyde + NADH + H+ <=> 3,4-Dihydroxyphenylethyleneglycol + NAD | cytosol | 1.1.1.1 | ipo:Ilyop_0062 or ccau:EG346_16240 or btc:CT43_CH3435 or fcr:HYN56_16505 or mrub:DEO27_011740 | -
3,4-Dihydroxy-L-Phenylalanine:Oxygen 4,5-Oxidoreductase (Recyclizing) | L-Dopa + O2 => 4-(L-Alanin-3-yl)-2-hydroxy-cis,cis-muconate 6-semialdehyde + H+ | cytosol | 1.13.11.-, 1.13.11.29 | mtv:RVBD_0781 or marb:CJ263_15285 | -
3-Fumarylpyruvate Fumarylhydrolase | 3-Fumarylpyruvate + H2O => Pyruvate + H+ + Fumarate | cytosol | 3.7.1.-, 3.7.1.20, 3.7.1.5 | sdj:NCTC13534_04674 | -
Homogentisate 1,2-dioxygenase | Homogentisate + O2 => 4-Maleylacetoacetate + H+ | cytosol | 1.13.11.5 | gfo:GFO_3171 | -
4-Maleylacetoacetate cis-trans-isomerase | 4-Maleylacetoacetate <=> Fumarylacetoacetate | cytosol | 5.2.1.2 | - | -
4-Fumarylacetoacetate fumarylhydrola | Fumarylacetoacetate + H2O => H+ + Fumarate + Acetoacetate | cytosol | 3.7.1.2 | gaa:HX109_00165 | -

Genes: ipo:Ilyop_0062, ccau:EG346_16240, btc:CT43_CH3435, fcr:HYN56_16505, mrub:DEO27_011740, mtv:RVBD_0781, marb:CJ263_15285, gaa:HX109_00165, sdj:NCTC13534_04674, gfo:GFO_3171